Organism: Marchantia polymorpha
Source: MapMan bin assignment (MapMan store resource 538)

Genes assigned to this bin (1):
- mapoly0085s0088

MapMan bin: Protein translocation > mitochondrion > inner mitochondrion membrane TIM translocation system > accessory PAM module > associated co-chaperone component Pam16
Identifier: 23.2.2.6.3
Parent bin: Protein translocation > mitochondrion > inner mitochondrion membrane TIM translocation system > accessory PAM module
